Aor_draft (panAsp-GEM): Mevalonate pathway
Organism: Aspergillus oryzae
26 reactions and 17 genes.

- H2O + 1-monoglycerides -> 0.272 palmitate + 0.0051 hexadecenoate + 0.0304 stearate + 0.1534 oleic acid + 0.5573 linoleate + 0.0404 octadecatrienoic acid + glycerol in the cytoplasm. Acylglycerol lipase (EC 3.1.1.23), no gene assigned.
- H2O + 1-monoglycerides -> free fatty acids + glycerol in the cytoplasm. Acylglycerol lipase (EC 3.1.1.23), no gene assigned.
- 2 acetyl-CoA <-> acetoacetyl-CoA + coenzyme A in the mitochondrion. Acetyl-CoA-acetyltransferase (EC 2.3.1.9), encoded by AO090103000406.
- 2 acetyl-CoA <-> acetoacetyl-CoA + coenzyme A in the peroxisome. Acetyl-CoA-acetyltransferase (EC 2.3.1.9), encoded by AO090103000012.
- coenzyme A + (R)-mevalonate + 2 NADP(+) <-> (S)-3-hydroxy-3-methylglutaryl-CoA + 2 NADPH in the cytoplasm. HMG-CoA reductase (EC 1.1.1.34), encoded by AO090120000216;AO090120000217;AO090103000311.
- coenzyme A + (S)-3-hydroxy-3-methylglutaryl-CoA <-> acetoacetyl-CoA + acetyl-CoA in the cytoplasm. Hydroxymethylglutaryl-CoA synthase (EC 2.3.3.10), encoded by AO090003000611;AO090010000487.
- 2 acetyl-CoA <-> acetoacetyl-CoA + coenzyme A in the cytoplasm. Acetyl-CoA-acetyltransferase (EC 2.3.1.9), encoded by AO090023000421.
- coenzyme A + (S)-3-hydroxy-3-methylglutaryl-CoA <-> acetoacetyl-CoA + acetyl-CoA in the cytoplasm. Hydroxymethylglutaryl-CoA synthase (EC 2.3.3.10), encoded by AO090003000611;AO090010000487.
- coenzyme A + (R)-mevalonate + 2 NADP(+) <-> (S)-3-hydroxy-3-methylglutaryl-CoA + 2 NADPH in the cytoplasm. HMG-CoA reductase (EC 1.1.1.34), encoded by AO090120000216;AO090120000217;AO090103000311.
- ATP + (R)-mevalonate -> ADP + (R)-5-phosphomevalonate in the cytoplasm. Mevalonate kinase (EC 2.7.1.36), encoded by AO090023000793.
- ATP + (R)-5-phosphomevalonate -> ADP + (R)-5-diphosphomevalonate in the cytoplasm. Phosphomevalonate kinase (EC 2.7.4.2), encoded by AO090010000471.
- ATP + (R)-5-diphosphomevalonate -> ADP + CO2 + isopentenyl diphosphate + phosphate in the cytoplasm. Diphosphomevalonate decarboxylase (EC 4.1.1.33), encoded by AO090023000862.
- isopentenyl diphosphate <-> dimethylallyl diphosphate in the cytoplasm. Isopentenyl-diphosphate delta-isomerase (EC 5.3.3.2), encoded by AO090023000500;AO090023000391.
- isopentenyl diphosphate <-> dimethylallyl diphosphate in the cytoplasm. Isopentenyl-diphosphate delta-isomerase (EC 5.3.3.2), encoded by AO090023000500;AO090023000391.
- dimethylallyl diphosphate + isopentenyl diphosphate -> geranyl diphosphate + diphosphate in the cytoplasm. Farnesyl-pyrophosphate synthetase (EC 2.5.1.1), encoded by AO090102000358.
- geranyl diphosphate + isopentenyl diphosphate -> 2-trans,6-trans-farnesyl diphosphate + diphosphate in the cytoplasm. Farnesyl-pyrophosphate synthetase (EC 2.5.1.10), encoded by AO090102000358.
- 2-trans,6-trans-farnesyl diphosphate + isopentenyl diphosphate -> geranylgeranyl diphosphate + diphosphate in the cytoplasm. Geranylgeranylpyrophosphate synthetase (EC 2.5.1.29), encoded by AO090001000268.
- 2-trans,6-trans-farnesyl diphosphate + isopentenyl diphosphate -> geranylgeranyl diphosphate + diphosphate in the cytoplasm. Geranylgeranylpyrophosphate synthetase (EC 2.5.1.29), encoded by AO090012000573.
- 2-trans,6-trans-farnesyl diphosphate + isopentenyl diphosphate -> geranylgeranyl diphosphate + diphosphate in the cytoplasm. Geranylgeranylpyrophosphate synthetase (EC 2.5.1.29), encoded by AO090113000171;AO090023000070;AO090120000064;AO090113000170.
- 2-trans,6-trans-farnesyl diphosphate + isopentenyl diphosphate -> geranylgeranyl diphosphate + diphosphate in the cytoplasm. Geranylgeranylpyrophosphate synthetase (EC 2.5.1.29), encoded by AO090038000495.
- 2-trans,6-trans-farnesyl diphosphate + isopentenyl diphosphate -> geranylgeranyl diphosphate + diphosphate in the cytoplasm. Geranylgeranylpyrophosphate synthetase (EC 2.5.1.29), encoded by AO090113000171;AO090023000070;AO090120000064;AO090113000170.
- 2-trans,6-trans-farnesyl diphosphate + isopentenyl diphosphate -> geranylgeranyl diphosphate + diphosphate in the cytoplasm. Geranylgeranylpyrophosphate synthetase (EC 2.5.1.29), encoded by AO090113000171;AO090023000070;AO090120000064;AO090113000170.
- 2-trans,6-trans-farnesyl diphosphate + isopentenyl diphosphate -> geranylgeranyl diphosphate + diphosphate in the cytoplasm. Geranylgeranylpyrophosphate synthetase (EC 2.5.1.29), encoded by AO090701000221;AO090701000222.
- 2-trans,6-trans-farnesyl diphosphate + isopentenyl diphosphate -> geranylgeranyl diphosphate + diphosphate in the cytoplasm. Geranylgeranylpyrophosphate synthetase (EC 2.5.1.29), encoded by AO090009000093.
- 2-trans,6-trans-farnesyl diphosphate + isopentenyl diphosphate -> geranylgeranyl diphosphate + diphosphate in the cytoplasm. Geranylgeranylpyrophosphate synthetase (EC 2.5.1.29), encoded by AO090012000686.
- 2-trans,6-trans-farnesyl diphosphate + isopentenyl diphosphate -> diphosphate + 2-cis,6-trans,10-trans-geranylgeranyl diphosphate in the cytoplasm. Di-trans,poly-cis-decaprenylcistransferase (EC 2.5.1.31), no gene assigned.